MapMan bin: Lipid metabolism > lipid degradation > fatty acid degradation > glyoxylate cycle > isocitrate lyase
Species: Fragaria vesca
Database: MapMan bin assignment (PLAZA 5.0)
Identifier: 5.7.3.6.3
Parent bin: Lipid metabolism > lipid degradation > fatty acid degradation > glyoxylate cycle

Genes assigned to this bin (1):
- FvH4_6g43440
